GNRH2
Organism: Sus scrofa

Receptors in cell-cell communication lists:
1. UBA6: listed by ConnectomeDB2025; inferred from the human pair; PMID 17942747, 19638591